Organism: Thalassococcus S3, genome GCF_004216475.1 (Alphaproteobacteria); 12 of 16 orthologous groups of one pathway present.

- GltA, Citrate synthase (COG0372; EC 2.3.3.16): CFI11_RS13295 (WP_130406713.1, 431 aa), CFI11_RS18485 (WP_130408598.1, 379 aa)
- AcnA, Aconitase A (COG1048; EC 4.2.1.3): CFI11_RS18645 (WP_130408658.1, 895 aa)
- Icd, Isocitrate dehydrogenase (COG0538; EC 1.1.1.42): CFI11_RS11230 (WP_130405954.1, 404 aa)
- LeuB, Isocitrate dehydrogenase (COG0473; EC 1.1.1.42): CFI11_RS01755 (WP_130402468.1, 363 aa), CFI11_RS02900 (WP_130402884.1, 361 aa), CFI11_RS18395 (WP_130408570.1, 368 aa)
- SucA, 2-oxoglutarate dehydrogenase complex, dehydrogenase (E1) component (COG0567; EC 1.2.4.2): CFI11_RS04305 (WP_130403405.1, 987 aa)
- SucD, Succinyl-CoA synthetase, alpha subunit (COG0074; EC 6.2.1.5): CFI11_RS04310 (WP_130403407.1, 294 aa)
- SucC, Succinyl-CoA synthetase, beta subunit (COG0045; EC 6.2.1.5): CFI11_RS04320 (WP_130403411.1, 397 aa)
- SdhA, Succinate dehydrogenase, flavoprotein subunit (COG1053; EC 1.3.5.1): CFI11_RS20700 (WP_130409386.1, 601 aa), CFI11_RS22120 (WP_130409655.1, 466 aa)
- SdhB/FrdB, Succinate dehydrogenase, Fe-S protein subunit (COG0479; EC 1.3.5.1): CFI11_RS20680 (WP_130409378.1, 259 aa)
- FumC, Fumarase hydratase, class II (COG0114; EC 4.2.1.2): CFI11_RS12700 (WP_130406484.1, 463 aa)
- Mdh, Malate dehydrogenase (COG0039; EC 1.1.1.37): CFI11_RS04330 (WP_130403413.1, 320 aa)
- AllD, Malate dehydrogenase (COG2055; EC 1.1.1.37): CFI11_RS16555 (WP_130407895.1, 327 aa)
Not found in this genome: AcnB (COG1049), IcdM (COG2838), TtdA (COG1951), FumA (COG1838)

Pathway or system: TCA cycle.
